Siroheme biosynthesis in Rhinocladiella mackenziei CBS 650.93

Class: Porphyrin-containing compound metabolism. Proteins placed by automatic annotation (unreviewed entries).

Sub-pathway: sirohydrochlorin from precorrin-2
Step 1 of 1: precorrin-2 dehydrogenase (EC 1.3.1.76). Genes: Z518_07637 (A0A0D2IE41)
  precorrin-2 + NAD(+) = sirohydrochlorin + NADH + 2 H(+) [RHEA:15613]
